Organism: Paenilisteria rocourtiae. Proteins placed by automatic annotation (unreviewed entries).

Sub-pathway: 4-methyl-5-(2-phosphoethyl)-thiazole from 5-(2-hydroxyethyl)-4-methylthiazole
Step 1 of 1: hydroxyethylthiazole kinase (EC 2.7.1.50). Genes: thiM (DFP96_11822, A0A4R6ZEZ8)
  5-(2-hydroxyethyl)-4-methylthiazole + ATP = 4-methyl-5-(2-phosphooxyethyl)-thiazole + ADP + H(+) [RHEA:24212]

Sub-pathway: thiamine phosphate from 4-amino-2-methyl-5-diphosphomethylpyrimidine and 4-methyl-5-(2-phosphoethyl)-thiazole
Step 1 of 1: thiamine phosphate synthase (EC 2.5.1.3). Genes: thiE (DFP96_11824, A0A4R6ZEZ9)
  2-(2-carboxy-4-methylthiazol-5-yl)ethyl phosphate + 4-amino-2-methyl-5-(diphosphooxymethyl)pyrimidine + 2 H(+) = thiamine phosphate + CO2 + diphosphate [RHEA:47848]
  2-[(2R,5Z)-2-carboxy-4-methylthiazol-5(2H)-ylidene]ethyl phosphate + 4-amino-2-methyl-5-(diphosphooxymethyl)pyrimidine + 2 H(+) = thiamine phosphate + CO2 + diphosphate [RHEA:47844]
  4-methyl-5-(2-phosphooxyethyl)-thiazole + 4-amino-2-methyl-5-(diphosphooxymethyl)pyrimidine + H(+) = thiamine phosphate + diphosphate [RHEA:22328]

Not placed at a step:
Member: tRNA uracil 4-sulfurtransferase (EC 2.8.1.4). Genes: thiI (DFP96_104109, A0A4R6ZM58)
  [ThiI sulfur-carrier protein]-S-sulfanyl-L-cysteine + a uridine in tRNA + 2 reduced [2Fe-2S]-[ferredoxin] + ATP + H(+) = [ThiI sulfur-carrier protein]-L-cysteine + a 4-thiouridine in tRNA + 2 oxidized [2Fe-2S]-[ferredoxin] + AMP + diphosphate [RHEA:24176]
  [ThiS sulfur-carrier protein]-C-terminal Gly-Gly-AMP + S-sulfanyl-L-cysteinyl-[cysteine desulfurase] + AH2 = [ThiS sulfur-carrier protein]-C-terminal-Gly-aminoethanethioate + L-cysteinyl-[cysteine desulfurase] + A + AMP + 2 H(+) [RHEA:43340]
Member: aminopyrimidine aminohydrolase (EC 3.5.99.2). Genes: DFP96_11821 (A0A4R6ZET7)
  4-amino-5-aminomethyl-2-methylpyrimidine + H2O = 4-amino-5-hydroxymethyl-2-methylpyrimidine + NH4(+) [RHEA:31799]
  thiamine + H2O = 5-(2-hydroxyethyl)-4-methylthiazole + 4-amino-5-hydroxymethyl-2-methylpyrimidine + H(+) [RHEA:17509]

Pathway: thiamine diphosphate biosynthesis (cofactor biosynthesis) in Paenilisteria rocourtiae.
